Chorismate biosynthesis in Psychrobacter arcticus 273-4

Class: Metabolic intermediate biosynthesis. Proteins placed by automatic annotation (unreviewed entries).

Sub-pathway: chorismate from D-erythrose 4-phosphate and phosphoenolpyruvate
Step 1 of 7: 3-deoxy-7-phosphoheptulonate synthase (EC 2.5.1.54). Genes: aroF (Psyc_0910, Q4FT95)
  D-erythrose 4-phosphate + phosphoenolpyruvate + H2O = 7-phospho-2-dehydro-3-deoxy-D-arabino-heptonate + phosphate [RHEA:14717]
Step 3 of 7: 3-dehydroquinate dehydratase (EC 4.2.1.10). Genes: aroQ (Psyc_0941, Q4FT64)
  3-dehydroquinate = 3-dehydroshikimate + H2O [RHEA:21096]
Step 6 of 7: 3-phosphoshikimate 1-carboxyvinyltransferase (EC 2.5.1.19). Genes: aroA (Psyc_1184, Q4FSH3)
  3-phosphoshikimate + phosphoenolpyruvate = 5-O-(1-carboxyvinyl)-3-phosphoshikimate + phosphate [RHEA:21256]
